Organism: Pseudocercospora musae. Proteins placed by automatic annotation (unreviewed entries).

Member: molybdopterin synthase (EC 2.8.1.12). Genes: cnxH (AC579_8325, A0A139I730)
  2 [molybdopterin-synthase sulfur-carrier protein]-C-terminal-Gly-aminoethanethioate + cyclic pyranopterin phosphate + H2O = molybdopterin + 2 [molybdopterin-synthase sulfur-carrier protein]-C-terminal Gly-Gly + 2 H(+) [RHEA:26333]
Member: molybdopterin molybdotransferase (EC 2.10.1.1); molybdopterin adenylyltransferase (EC 2.7.7.75). Genes: AC579_3246 (A0A139HZY8)
  adenylyl-molybdopterin + molybdate = Mo-molybdopterin + AMP + H(+) [RHEA:35047]
  molybdopterin + ATP + H(+) = adenylyl-molybdopterin + diphosphate [RHEA:31331]
Member: molybdopterin-synthase adenylyltransferase (EC 2.7.7.80); molybdopterin synthase sulfurtransferase (EC 2.8.1.11). Genes: uba4 (AC579_1284, A0A139IHQ7)
  [molybdopterin-synthase sulfur-carrier protein]-C-terminal Gly-Gly + ATP + H(+) = [molybdopterin-synthase sulfur-carrier protein]-C-terminal Gly-Gly-AMP + diphosphate [RHEA:43616]
  [molybdopterin-synthase sulfur-carrier protein]-C-terminal Gly-Gly-AMP + S-sulfanyl-L-cysteinyl-[cysteine desulfurase] + AH2 = [molybdopterin-synthase sulfur-carrier protein]-C-terminal-Gly-aminoethanethioate + L-cysteinyl-[cysteine desulfurase] + A + AMP + 2 H(+) [RHEA:48612]
Member: cyclic pyranopterin monophosphate synthase (EC 4.6.1.17); GTP 3',8-cyclase (EC 4.1.99.22). Genes: AC579_5728 (A0A139IRP7)
  (8S)-3',8-cyclo-7,8-dihydroguanosine 5'-triphosphate = cyclic pyranopterin phosphate + diphosphate [RHEA:49580]
  GTP + AH2 + S-adenosyl-L-methionine = (8S)-3',8-cyclo-7,8-dihydroguanosine 5'-triphosphate + 5'-deoxyadenosine + L-methionine + A + H(+) [RHEA:49576]

Pathway: molybdopterin biosynthesis (cofactor biosynthesis) in Pseudocercospora musae.
